Path2Models BMID000000141629: Arginine and proline metabolism
Organism: Ralstonia solanacearum PSI07
54 reactions and 101 genes.
The model assigns no subsystems; reactions are grouped by the KEGG pathway of their KEGG reaction, so a group may be only a fragment of its pathway. Arrows are two-way because the pipeline did not curate directions.

1. L-Glutamate:ammonia ligase (ADP-forming), EC 6.3.1.2
   H(+) + L-glutamine zwitterion + ADP + phosphate ⇌ NH4(+) + ATP + L-glutamate  (intracellular)
   Genes: RPSI07_2107 or RPSI07_mp0835 or RPSI07_mp1178 or MetaCyc_GJJ9_2134_MONOMER or MetaCyc_GJJ9_4238_MONOMER
   KEGG R00253

2. L-glutamate:NAD+ oxidoreductase (deaminating), EC 1.4.1.2, 1.4.1.3, 1.4.1.4
   H2O + NAD(+) + L-glutamate ⇌ H(+) + NADH(2-) + NH4(+) + 2-oxoglutarate  (intracellular)
   Genes: RPSI07_2292 or RPSI07_2888 or RPSI07_0533 or RPSI07_0534 or RPSI07_2142 or RPSI07_mp0635 or RPSI07_mp1261 or MetaCyc_GJJ9_2331_MONOMER
   KEGG R00243

3. L-Glutamate:NADP+ oxidoreductase (deaminating), EC 1.4.1.13, 1.4.1.2, 1.4.1.3, 1.4.1.4
   H2O + NADP(+) + L-glutamate ⇌ H(+) + NH4(+) + 2-oxoglutarate + NADPH  (intracellular)
   Genes: RPSI07_2888 or RPSI07_0533 or RPSI07_0534 or RPSI07_2142 or RPSI07_2292 or RPSI07_mp0635 or RPSI07_mp1261 or MetaCyc_GJJ9_794_MONOMER or MetaCyc_GJJ9_535_MONOMER or MetaCyc_GJJ9_2934_MONOMER
   KEGG R00248

4. N2-Acetyl-L-ornithine:2-oxoglutarate aminotransferase, EC 2.6.1.11
   2-oxoglutarate + N(2)-acetyl-L-ornithine zwitterion ⇌ 2-acetamido-5-oxopentanoate + L-glutamate  (intracellular)
   Genes: RPSI07_1039 or MetaCyc_GJJ9_1042_MONOMER or MetaCyc_GJJ9_3332_MONOMER
   KEGG R02283

5. N-acetyl-L-glutamate-5-semialdehyde:NADP+ 5-oxidoreductase (phosphrylating), EC 1.2.1.38
   H(+) + N-acetyl-L-gamma-glutamyl phosphate(3-) + NADPH ⇌ 2-acetamido-5-oxopentanoate + NADP(+) + phosphate  (intracellular)
   Genes: RPSI07_3239 or RPSI07_mp0721 or MetaCyc_GJJ9_3276_MONOMER or MetaCyc_GJJ9_4127_MONOMER
   KEGG R03443

6. (S)-1-pyrroline-5-carboxylate:NADP+ oxidoreductase, EC 1.5.1.12
   2 H2O + (S)-1-pyrroline-5-carboxylate + NADP(+) ⇌ H(+) + NADPH + L-glutamate  (intracellular)
   Genes: RPSI07_0142
   KEGG R00708

7. L-Glutamine amidohydrolase, EC 1.4.1.13, 1.4.7.1, 3.5.1.2, 3.5.1.38, 4.3.3.6, 6.3.5.4, 6.3.5.5
   H2O + L-glutamine zwitterion ⇌ NH4(+) + L-glutamate  (intracellular)
   Genes: RPSI07_mp1178 or RPSI07_2107 or RPSI07_mp0835 or MetaCyc_GJJ9_794_MONOMER or MetaCyc_GJJ9_534_MONOMER or MetaCyc_GJJ9_535_MONOMER or MetaCyc_GJJ9_1574_MONOMER or MetaCyc_GJJ9_1576_MONOMER or MetaCyc_GJJ9_4571_MONOMER
   KEGG R00256

8. (S)-1-pyrroline-5-carboxylate:NAD+ oxidoreductase, EC 1.5.1.-, 1.5.1.12
   2 H2O + (S)-1-pyrroline-5-carboxylate + NAD(+) ⇌ H(+) + NADH(2-) + L-glutamate  (intracellular)
   Genes: RPSI07_0142 or MetaCyc_GJJ9_138_MONOMER
   KEGG R00707

9. acetyl-CoA:L-glutamate N-acetyltransferase, EC 2.1.4.1, 2.3.1.1
   H(+) + CoA + N-acetyl-L-glutamate(2-) ⇌ acetyl-CoA(4-) + L-glutamate  (intracellular)
   Genes: RPSI07_0674 or RPSI07_2115 or RPSI07_mp0105 or MetaCyc_GJJ9_680_MONOMER or MetaCyc_GJJ9_2142_MONOMER
   KEGG R00259

10. acetyl-CoA:putrescine N-acetyltransferase, EC 2.3.1.57
   H(+) + N-acetylputrescinium + CoA ⇌ putrescine + acetyl-CoA(4-)  (intracellular)
   Genes: MetaCyc_GJJ9_907_MONOMER or MetaCyc_GJJ9_3241_MONOMER
   KEGG R01154

11. S-adenosylmethioninamine:putrescine 3-aminopropyltransferase, EC 2.5.1.16
   H(+) + spermidine(3+) + 5'-S-methyl-5'-thioadenosine ⇌ putrescine + S-adenosylmethioninaminium  (intracellular)
   Genes: RPSI07_mp1342 or MetaCyc_GJJ9_2440_MONOMER or MetaCyc_GJJ9_4174_MONOMER or MetaCyc_GJJ9_4734_MONOMER
   KEGG R01920

12. S-adenosyl-L-methionine carboxy-lyase [(5-deoxy-5-adenosyl)(3-aminopropyl)methylsulfonium-forming], EC 4.1.1.50
   H(+) + S-adenosyl-L-methionine ⇌ CO(2) + S-adenosylmethioninaminium  (intracellular)
   Genes: RPSI07_mp1328 or MetaCyc_GJJ9_4720_MONOMER
   KEGG R00178

13. S-adenosylmethioninamine:spermidine 3-aminopropyltransferase, EC 2.5.1.16, 2.5.1.22
   H(+) + 5'-S-methyl-5'-thioadenosine + spermine(4+) ⇌ spermidine(3+) + S-adenosylmethioninaminium  (intracellular)
   Genes: RPSI07_mp1342
   KEGG R02869

14. Urea amidohydrolase, EC 3.5.1.5
   2 H(+) + urea + H2O ⇌ CO(2) + 2 NH4(+)  (intracellular)
   Genes: RPSI07_1394 or RPSI07_1396 or RPSI07_1397 or MetaCyc_GJJ9_1407_MONOMER or MetaCyc_GJJ9_1409_MONOMER or MetaCyc_GJJ9_1410_MONOMER
   KEGG R00131

15. L-Proline,2-oxoglutarate:oxygen oxidoreductase (4-hydroxylating), EC 1.14.11.-, 1.14.11.2, 1.14.11.29
   CO(2) + succinate(2-) + trans-4-hydroxy-L-proline zwitterion ⇌ L-proline + 2-oxoglutarate + dioxygen  (intracellular)
   Genes: RPSI07_0693
   KEGG R01252

16. L-Ornithine:2-oxo-acid aminotransferase, EC 2.6.1.13
   L-ornithinium(1+) + 2-oxoglutarate ⇌ L-glutamic 5-semialdehyde zwitterion + L-glutamate  (intracellular)
   Genes: RPSI07_3214
   KEGG R00667

17. L-Glutamate 5-semialdehyde:NAD+ oxidoreductase, EC 1.5.1.12
   H2O + L-glutamic 5-semialdehyde zwitterion + NAD(+) ⇌ 2 H(+) + NADH(2-) + L-glutamate  (intracellular)
   Genes: RPSI07_0142
   KEGG R00245

18. N2-Acetyl-L-ornithine:L-glutamate N-acetyltransferase, EC 2.3.1.35
   L-ornithinium(1+) + N-acetyl-L-glutamate(2-) ⇌ N(2)-acetyl-L-ornithine zwitterion + L-glutamate  (intracellular)
   Genes: RPSI07_0674 or RPSI07_0640 or RPSI07_1734 or MetaCyc_GJJ9_680_MONOMER
   KEGG R02282

19. N2-Acetyl-L-ornithine amidohydrolase, EC 3.5.1.14, 3.5.1.16
   H2O + N(2)-acetyl-L-ornithine zwitterion ⇌ L-ornithinium(1+) + acetate  (intracellular)
   Genes: RPSI07_0640 or RPSI07_1734 or RPSI07_0674 or MetaCyc_GJJ9_172_MONOMER or MetaCyc_GJJ9_646_MONOMER or MetaCyc_GJJ9_1752_MONOMER
   KEGG R00669

20. L-Arginine amidinohydrolase, EC 3.5.3.1
   H2O + L-argininium(1+) ⇌ L-ornithinium(1+) + urea  (intracellular)
   Genes: RPSI07_3215 or MetaCyc_GJJ9_3253_MONOMER
   KEGG R00551

21. L-ornithine ammonia-lyase (cyclizing; L-proline-forming), EC 4.3.1.12
   L-ornithinium(1+) ⇌ L-proline + NH4(+)  (intracellular)
   Genes: RPSI07_0093 or RPSI07_mp0379 or RPSI07_mp0417 or MetaCyc_GJJ9_89_MONOMER or MetaCyc_GJJ9_3789_MONOMER or MetaCyc_GJJ9_3826_MONOMER
   KEGG R00671

22. Creatinine iminohydrolase, EC 3.5.4.1, 3.5.4.21
   H(+) + creatinine + H2O ⇌ NH4(+) + N-methylhydantoin  (intracellular)
   Genes: RPSI07_1684
   KEGG R02922

23. ATP:carbamate phosphotransferase, EC 2.7.2.2
   2 H(+) + carbamoyl phosphate(2-) + ADP ⇌ CO(2) + NH4(+) + ATP  (intracellular)
   KEGG R00150

24. L-arginine carboxy-lyase (agmatine-forming), EC 4.1.1.19
   H(+) + L-argininium(1+) ⇌ CO(2) + agmatinium(2+)  (intracellular)
   Genes: RPSI07_1103 or MetaCyc_GJJ9_1109_MONOMER
   KEGG R00566

25. Agmatine amidinohydrolase, EC 3.5.3.11
   H2O + agmatinium(2+) ⇌ urea + putrescine  (intracellular)
   Genes: RPSI07_mp1681 or MetaCyc_GJJ9_5065_MONOMER
   KEGG R01157

26. urea-1-carboxylate amidohydrolase, EC 3.5.1.54
   3 H(+) + urea-1-carboxylate + H2O ⇌ 2 CO(2) + 2 NH4(+)  (intracellular)
   Genes: MetaCyc_GJJ9_1262_MONOMER or MetaCyc_GJJ9_1263_MONOMER or MetaCyc_GJJ9_4045_MONOMER
   KEGG R00005

27. 4-Guanidinobutanamide amidohydrolase, EC 3.5.1.4
   H2O + 4-guanidiniumylbutanamide(1+) ⇌ 4-guanidinobutanoic acid zwitterion + NH4(+)  (intracellular)
   Genes: MetaCyc_GJJ9_2810_MONOMER or MetaCyc_GJJ9_5088_MONOMER
   KEGG R03180

28. L-Proline:NAD+ 5-oxidoreductase, EC 1.5.1.2, 1.5.99.8
   H(+) + H(+) + NADH(2-) + (S)-1-pyrroline-5-carboxylate ⇌ L-proline + NAD(+)  (intracellular)
   Genes: RPSI07_0828 or RPSI07_0142
   KEGG R01248

29. trans-4-Hydroxy-L-proline:NAD+ 5-oxidoreductase, EC 1.5.1.12, 1.5.1.2
   H(+) + H(+) + NADH(2-) + 1-pyrroline-3-hydroxy-5-carboxylate ⇌ NAD(+) + trans-4-hydroxy-L-proline zwitterion  (intracellular)
   Genes: RPSI07_0828
   KEGG R03291

30. trans-4-Hydroxy-L-proline:NADP+ 5-oxidoreductase, EC 1.5.1.12, 1.5.1.2
   H(+) + H(+) + NADPH + 1-pyrroline-3-hydroxy-5-carboxylate ⇌ NADP(+) + trans-4-hydroxy-L-proline zwitterion  (intracellular)
   Genes: RPSI07_0828
   KEGG R03293

31. trans-4-Hydroxy-L-proline:(acceptor) oxidoreductase, EC 1.5.-.-, 1.5.1.12, 1.5.99.8
   H(+) + FADH2 + 1-pyrroline-3-hydroxy-5-carboxylate ⇌ trans-4-hydroxy-L-proline zwitterion + FAD  (intracellular)
   Genes: RPSI07_0828
   KEGG R03295

32. L-Proline:NADP+ 5-oxidoreductase, EC 1.5.1.2
   2 H(+) + (S)-1-pyrroline-5-carboxylate + NADPH ⇌ L-proline + NADP(+)  (intracellular)
   Genes: RPSI07_0828 or RPSI07_0142 or MetaCyc_GJJ9_833_MONOMER
   KEGG R01251

33. L-1-Pyrroline-3-hydroxy-5-carboxylate:NADP+ oxidoreductase, EC 1.5.1.12
   2 H2O + NADP(+) + 1-pyrroline-3-hydroxy-5-carboxylate ⇌ H(+) + 4-hydroxy-L-glutamate(1-) + NADPH  (intracellular)
   Genes: RPSI07_0142
   KEGG R04445

34. L-1-Pyrroline-3-hydroxy-5-carboxylate:NAD+ oxidoreductase, EC 1.5.1.-, 1.5.1.12
   2 H2O + NAD(+) + 1-pyrroline-3-hydroxy-5-carboxylate ⇌ H(+) + NADH(2-) + 4-hydroxy-L-glutamate(1-)  (intracellular)
   Genes: RPSI07_0142
   KEGG R04444

35. L-erythro-4-Hydroxyglutamate:NAD+ oxidoreductase, EC 1.5.1.12, 1.5.99.8
   H2O + L-4-hydroxyglutamate semialdehyde + NAD(+) ⇌ 2 H(+) + NADH(2-) + 4-hydroxy-L-glutamate(1-)  (intracellular)
   Genes: RPSI07_0142
   KEGG R05051

36. L-erythro-4-hydroxyglutamate:2-oxoglutarate aminotransferase, EC 2.6.1.1, 2.6.1.23
   2-oxoglutarate + 4-hydroxy-L-glutamate(1-) ⇌ L-glutamate + D-4-hydroxy-2-oxoglutarate  (intracellular)
   Genes: RPSI07_mp0635 or RPSI07_mp1261 or RPSI07_mp0612
   KEGG R05052

37. D-Aspartate:2-oxoglutarate aminotransferase, EC 2.6.1.21
   4-hydroxy-L-glutamate(1-) + oxaloacetate ⇌ D-4-hydroxy-2-oxoglutarate + D-aspartate(1-)  (intracellular)
   Genes: RPSI07_mp0612 or RPSI07_mp0635 or RPSI07_mp1261
   KEGG R05053

38. D-4-Hydroxy-2-oxoglutarate glyoxylate-lyase, EC 4.1.1.3, 4.1.2.14, 4.1.3.16
   pyruvate + glyoxylate ⇌ D-4-hydroxy-2-oxoglutarate  (intracellular)
   Genes: RPSI07_mp1220
   KEGG R00471

39. ATP:L-glutamate 5-phosphotransferase, EC 2.7.2.11
   ATP + L-glutamate ⇌ L-gamma-glutamyl phosphate(2-) + ADP  (intracellular)
   Genes: RPSI07_0688 or MetaCyc_GJJ9_695_MONOMER
   KEGG R00239

40. L-glutamate-5-semialdehyde:NADP+ 5-oxidoreductase (phosphorylating), EC 1.2.1.41
   H(+) + L-gamma-glutamyl phosphate(2-) + NADPH ⇌ L-glutamic 5-semialdehyde zwitterion + NADP(+) + phosphate  (intracellular)
   Genes: RPSI07_0769 or MetaCyc_GJJ9_775_MONOMER
   KEGG R03313

41. R03314
   H(+) + H2O + (S)-1-pyrroline-5-carboxylate ⇌ L-glutamic 5-semialdehyde zwitterion  (intracellular)
   KEGG R03314

42. 4-Aminobutyraldehyde:NAD+ oxidoreductase, EC 1.2.1.3
   H2O + 4-ammoniobutanal + NADP(+) ⇌ 2 H(+) + 4-aminobutanoate + NADPH  (intracellular)
   Genes: RPSI07_0359 or RPSI07_1122 or RPSI07_3212 or RPSI07_mp1691
   KEGG R01986

43. 4-aminobutanal:NAD+ 1-oxidoreductase, EC 1.2.1.-, 1.2.1.19, 1.2.1.3
   H2O + 4-ammoniobutanal + NAD(+) ⇌ 2 H(+) + NADH(2-) + 4-aminobutanoate  (intracellular)
   Genes: RPSI07_0359 or RPSI07_1122 or RPSI07_3212 or RPSI07_mp1691
   KEGG R02549

44. N4-Acetylaminobutanal:NAD+ oxidoreductase, EC 1.2.1.3
   2 H(+) + NADH(2-) + 4-acetamidobutanoate ⇌ 4-acetamidobutanal + H2O + NAD(+)  (intracellular)
   Genes: RPSI07_0359 or RPSI07_1122 or RPSI07_3212 or RPSI07_mp1691 or MetaCyc_GJJ9_355_MONOMER or MetaCyc_GJJ9_1128_MONOMER or MetaCyc_GJJ9_1933_MONOMER or MetaCyc_GJJ9_3250_MONOMER or MetaCyc_GJJ9_5075_MONOMER
   KEGG R05050

45. N-(omega)-Hydroxyarginine,NADPH:oxygen oxidoreductase (nitric-oxide-forming), EC 1.14.13.165, 1.14.13.39
   H(+) + 2 H2O + 2 L-citrulline zwitterion + 2 nitric oxide + NADP(+) ⇌ 2 H(+) + 2 N(omega)-hydroxyarginine + 2 dioxygen + NADPH  (intracellular)
   Genes: MetaCyc_GJJ9_4343_MONOMER or MetaCyc_GJJ9_1224_MONOMER
   KEGG R00111

46. L-Arginine,NADPH:oxygen oxidoreductase (N-(omega)-hydroxyarginine-forming), EC 1.14.13.165, 1.14.13.39
   H(+) + dioxygen + NADPH + L-argininium(1+) ⇌ H(+) + N(omega)-hydroxyarginine + H2O + NADP(+)  (intracellular)
   Genes: MetaCyc_GJJ9_4343_MONOMER or MetaCyc_GJJ9_1224_MONOMER
   KEGG R00558

47. L-Arginine,NADPH:oxygen oxidoreductase (nitric-oxide-forming), EC 1.14.13.165, 1.14.13.39
   4 H2O + 2 L-citrulline zwitterion + 2 nitric oxide + 3 NADP(+) ⇌ H(+) + 4 dioxygen + 3 NADPH + 2 L-argininium(1+)  (intracellular)
   Genes: MetaCyc_GJJ9_4343_MONOMER or MetaCyc_GJJ9_1224_MONOMER
   KEGG R00557

48. 2-(Nomega-L-arginino)succinate arginine-lyase (fumarate-forming), EC 4.3.2.1
   L-argininium(1+) + fumarate(2-) ⇌ (N(omega)-L-arginino)succinate(1-)  (intracellular)
   Genes: RPSI07_1110 or MetaCyc_GJJ9_1116_MONOMER
   KEGG R01086

49. L-Citrulline:L-aspartate ligase (AMP-forming), EC 6.3.4.5
   H(+) + diphosphate(3-) + AMP + (N(omega)-L-arginino)succinate(1-) ⇌ L-citrulline zwitterion + ATP + L-aspartate(1-)  (intracellular)
   Genes: RPSI07_0914 or MetaCyc_GJJ9_919_MONOMER
   KEGG R01954

50. N-acetyl-L-citrulline amidohydrolase, EC 3.5.1.16, 3.5.1.-
   H2O + N-acetyl-L-citrullinate ⇌ L-citrulline zwitterion + acetate  (intracellular)
   Genes: RPSI07_0640 or RPSI07_1734 or MetaCyc_GJJ9_172_MONOMER or MetaCyc_GJJ9_646_MONOMER or MetaCyc_GJJ9_1752_MONOMER
   KEGG R09107

51. Carbamoyl-phosphate:L-ornithine carbamoyltransferase, EC 2.1.3.3
   H(+) + L-citrulline zwitterion + phosphate ⇌ L-ornithinium(1+) + carbamoyl phosphate(2-)  (intracellular)
   Genes: MetaCyc_GJJ9_918_MONOMER or MetaCyc_GJJ9_1796_MONOMER
   KEGG R01398

52. L-proline:(acceptor) oxidoreductase, EC 1.5.99.8
   H(+) + AH2 + (S)-1-pyrroline-5-carboxylate ⇌ L-proline + an oxidized electron acceptor  (intracellular)
   Genes: RPSI07_0142 or RPSI07_0828 or MetaCyc_GJJ9_138_MONOMER
   KEGG R01253

53. R00135, EC 3.4.11.5
   H2O + a peptide ⇌ L-proline + a peptide  (intracellular)
   Genes: RPSI07_mp0147
   KEGG R00135

54. ATP:N-acetyl-L-glutamate 5-phosphotransferase, EC 2.7.2.8
   ATP + N-acetyl-L-glutamate(2-) ⇌ N-acetyl-L-gamma-glutamyl phosphate(3-) + ADP  (intracellular)
   Genes: RPSI07_3346 or MetaCyc_GJJ9_3385_MONOMER
   KEGG R02649

Genes: RPSI07_1394, RPSI07_1396, RPSI07_1397, MetaCyc_GJJ9_1407_MONOMER, MetaCyc_GJJ9_1409_MONOMER, MetaCyc_GJJ9_1410_MONOMER, RPSI07_0914, MetaCyc_GJJ9_919_MONOMER, RPSI07_1110, MetaCyc_GJJ9_1116_MONOMER, RPSI07_2292, RPSI07_2888, RPSI07_0533, RPSI07_0534, RPSI07_2142, RPSI07_mp0635, RPSI07_mp1261, MetaCyc_GJJ9_2331_MONOMER, MetaCyc_GJJ9_794_MONOMER, MetaCyc_GJJ9_535_MONOMER, MetaCyc_GJJ9_2934_MONOMER, RPSI07_2107, RPSI07_mp0835, RPSI07_mp1178, MetaCyc_GJJ9_2134_MONOMER, MetaCyc_GJJ9_4238_MONOMER, MetaCyc_GJJ9_534_MONOMER, MetaCyc_GJJ9_1574_MONOMER, MetaCyc_GJJ9_1576_MONOMER, MetaCyc_GJJ9_4571_MONOMER, RPSI07_0142, MetaCyc_GJJ9_138_MONOMER, RPSI07_mp1342, MetaCyc_GJJ9_2440_MONOMER, MetaCyc_GJJ9_4174_MONOMER, MetaCyc_GJJ9_4734_MONOMER, RPSI07_mp1328, MetaCyc_GJJ9_4720_MONOMER, RPSI07_3215, MetaCyc_GJJ9_3253_MONOMER, RPSI07_0674, RPSI07_2115, RPSI07_mp0105, MetaCyc_GJJ9_680_MONOMER, MetaCyc_GJJ9_2142_MONOMER, RPSI07_3346, MetaCyc_GJJ9_3385_MONOMER, RPSI07_3239, RPSI07_mp0721, MetaCyc_GJJ9_3276_MONOMER, MetaCyc_GJJ9_4127_MONOMER, RPSI07_1039, MetaCyc_GJJ9_1042_MONOMER, MetaCyc_GJJ9_3332_MONOMER, RPSI07_0640, RPSI07_1734, MetaCyc_GJJ9_172_MONOMER, MetaCyc_GJJ9_646_MONOMER, MetaCyc_GJJ9_1752_MONOMER, RPSI07_3214, RPSI07_0828, MetaCyc_GJJ9_833_MONOMER, RPSI07_mp0147, RPSI07_0693, RPSI07_mp0612, RPSI07_mp1220, RPSI07_1103, MetaCyc_GJJ9_1109_MONOMER, RPSI07_mp1681, MetaCyc_GJJ9_5065_MONOMER, RPSI07_0688, MetaCyc_GJJ9_695_MONOMER, RPSI07_0769, MetaCyc_GJJ9_775_MONOMER, RPSI07_0359, RPSI07_1122, RPSI07_3212, RPSI07_mp1691, MetaCyc_GJJ9_355_MONOMER, MetaCyc_GJJ9_1128_MONOMER, MetaCyc_GJJ9_1933_MONOMER, MetaCyc_GJJ9_3250_MONOMER, MetaCyc_GJJ9_5075_MONOMER, RPSI07_0093, RPSI07_mp0379, RPSI07_mp0417, MetaCyc_GJJ9_89_MONOMER, MetaCyc_GJJ9_3789_MONOMER, MetaCyc_GJJ9_3826_MONOMER, RPSI07_1684, MetaCyc_GJJ9_918_MONOMER, MetaCyc_GJJ9_1796_MONOMER, MetaCyc_GJJ9_907_MONOMER, MetaCyc_GJJ9_3241_MONOMER, MetaCyc_GJJ9_1262_MONOMER, MetaCyc_GJJ9_1263_MONOMER, MetaCyc_GJJ9_4045_MONOMER, MetaCyc_GJJ9_2810_MONOMER, MetaCyc_GJJ9_5088_MONOMER, MetaCyc_GJJ9_4343_MONOMER, MetaCyc_GJJ9_1224_MONOMER